# Oxidative phosphorylation - Debaryomyces hansenii
KEGG pathway dha00190
Organism: Debaryomyces hansenii (Eukaryotes > Fungi > Ascomycetes > Pichiomycetes)
Projected from a reference pathway through KEGG orthologs, so not all of it need apply to this organism.
Class: Metabolism > Energy metabolism

Reactions
* Succinate + Quinone => Fumarate + Hydroquinone. Quinone + Succinate <=> Hydroquinone + Fumarate (R02164, EC 1.3.5.1). Catalysed by succinate dehydrogenase (ubiquinone) flavoprotein subunit: DEHA2E07458g, DEHA2E08888g; succinate dehydrogenase (ubiquinone) iron-sulfur subunit: DEHA2G19382g; succinate dehydrogenase (ubiquinone) cytochrome b560 subunit: DEHA2B04488g; succinate dehydrogenase (ubiquinone) membrane anchor subunit: DEHA2D13970g, DEHA2G15928g.
* Ubiquinone + NADH + H+ => Ubiquinol + NAD+. Ubiquinone + NADH + H+ + 4 H+ <=> Ubiquinol + NAD+ + 4 H+ (R11945, EC 7.1.1.2). Catalysed by NADH-ubiquinone oxidoreductase chain 1: ND1; NADH-ubiquinone oxidoreductase chain 2: ND2; NADH-ubiquinone oxidoreductase chain 3: ND3; NADH-ubiquinone oxidoreductase chain 4: ND4; NADH-ubiquinone oxidoreductase chain 4L: ND4L; NADH-ubiquinone oxidoreductase chain 5: ND5; NADH-ubiquinone oxidoreductase chain 6: ND6; NADH dehydrogenase (ubiquinone) Fe-S protein 1: DEHA2G06050g; NADH dehydrogenase (ubiquinone) Fe-S protein 2: DEHA2F10120g; NADH dehydrogenase (ubiquinone) Fe-S protein 3: DEHA2A11814g; NADH dehydrogenase (ubiquinone) Fe-S protein 7: DEHA2F02552g; NADH dehydrogenase (ubiquinone) Fe-S protein 8: DEHA2D02948g; NADH dehydrogenase (ubiquinone) flavoprotein 1: DEHA2F08360g; NADH dehydrogenase (ubiquinone) flavoprotein 2: DEHA2A06820g.
* Ubiquinone + Succinate <=> Ubiquinol + Fumarate (R13223, EC 1.3.5.1). Catalysed by succinate dehydrogenase (ubiquinone) flavoprotein subunit: DEHA2E07458g, DEHA2E08888g; succinate dehydrogenase (ubiquinone) iron-sulfur subunit: DEHA2G19382g.

Other genes on the map
* DEHA2F20812g: DEHA2F20812p [K03937]
* DEHA2D07282g: DEHA2D07282p [K03938]
* DEHA2B11528g: DEHA2B11528p [K03939]
* DEHA2F22066g: DEHA2F22066p [K03946]
* DEHA2F07546g: DEHA2F07546p [K03949]
* DEHA2D08778g: DEHA2D08778p [K03950]
* DEHA2E09350g: DEHA2E09350p [K03952]
* DEHA2D15312g: DEHA2D15312p [K03953]
* DEHA2C08470g: DEHA2C08470p [K03955]
* DEHA2D10912g: DEHA2D10912p [K03955]
* DEHA2G02398g: DEHA2G02398p [K11352]
* DEHA2C10934g: DEHA2C10934p [K11353]
* DEHA2E07238g: DEHA2E07238p [K03963]
* DEHA2F23210g: DEHA2F23210p [K03964]
* DEHA2E19624g: DEHA2E19624p [K03965]
* DEHA2D07568g: DEHA2D07568p [K03885; EC 1.6.5.9]
* DEHA2F11726g: DEHA2F11726p [K00411; EC 7.1.1.8]
* cob: apocytochrome b [K00412]
* DEHA2C06402g: DEHA2C06402p [K00413]
* DEHA2D13640g: DEHA2D13640p [K00414]
* DEHA2E09834g: DEHA2E09834p [K00415]
* DEHA2D11990g: DEHA2D11990p [K00416]
* DEHA2E19756g: DEHA2E19756p [K00417]
* DEHA2F08250g: DEHA2F08250p [K00418]
* DEHA2G18524g: DEHA2G18524p [K00419]
* DEHA2C08448g: DEHA2C08448p [K00420]
* DEHA2F18634g: DEHA2F18634p [K02257; EC 2.5.1.141]
* cox3: cytochrome c oxidase subunit 3 [K02262]
* cox1: cytochrome c oxidase subunit 1 [K02256; EC 7.1.1.9]
* cox2: cytochrome c oxidase subunit 2 [K02261]
* DEHA2D03036g: DEHA2D03036p [K02263]
* DEHA2E20658g: DEHA2E20658p [K02264]
* DEHA2B04664g: DEHA2B04664p [K02265]
* DEHA2B04730g: DEHA2B04730p [K02266]
* DEHA2E01628g: DEHA2E01628p [K02267]
* DEHA2E10626g: DEHA2E10626p [K02269]
* DEHA2F16302g: DEHA2F16302p [K02269]
* DEHA2E10648g: DEHA2E10648p [K02272]
* DEHA2G23826g: DEHA2G23826p [K02258]
* DEHA2F15246g: DEHA2F15246p [K02259; EC 1.17.99.9]
* DEHA2A01232g: DEHA2A01232p [K02260]
* DEHA2C12848g: DEHA2C12848p [K08738]
* DEHA2D13398g: DEHA2D13398p [K02132]
* DEHA2F06226g: DEHA2F06226p [K02133; EC 7.1.2.2]
* DEHA2F20658g: DEHA2F20658p [K02136]
* DEHA2A14014g: DEHA2A14014p [K02134]
* DEHA2B07150g: DEHA2B07150p [K02135]
* DEHA2E05500g: DEHA2E05500p [K02137]
* ATP6: ATPase subunit 6 [K02126]
* DEHA2F07942g: DEHA2F07942p [K02127]
* ATP9: ATPase subunit 9 [K02128]
* DEHA2F25564g: DEHA2F25564p [K02138]
* DEHA2E20504g: DEHA2E20504p [K01549]
* DEHA2D18304g: DEHA2D18304p [K02139]
* DEHA2E16654g: DEHA2E16654p [K02140]
* DEHA2F02024g: DEHA2F02024p [K02141]
* DEHA2B07568g: DEHA2B07568p [K02142]
* DEHA2G05588g: DEHA2G05588p [K02143]
* DEHA2G09680g: DEHA2G09680p [K02143]
* ATP8: ATPase subunit 8 [K02125]
* DEHA2D15356g: DEHA2D15356p [K02145; EC 7.1.2.2]
* DEHA2E21846g: DEHA2E21846p [K02147]
* DEHA2B11220g: DEHA2B11220p [K02148]
* DEHA2E08932g: DEHA2E08932p [K02149]
* DEHA2B05544g: DEHA2B05544p [K02150]
* DEHA2C16236g: DEHA2C16236p [K02151]
* DEHA2F23166g: DEHA2F23166p [K02152]
* DEHA2G19184g: DEHA2G19184p [K02144]
* DEHA2C08712g: DEHA2C08712p [K02154]
* DEHA2G06776g: DEHA2G06776p [K02154]
* DEHA2D10032g: DEHA2D10032p [K02155]
* DEHA2F11638g: DEHA2F11638p [K02155]
* DEHA2E16368g: DEHA2E16368p [K03661]
* DEHA2F05632g: DEHA2F05632p [K02146]
* DEHA2G11682g: DEHA2G11682p [K02153]
* DEHA2A08800g: DEHA2A08800p [K01535; EC 7.1.2.1]
* DEHA2B13090g: DEHA2B13090p [K01507; EC 3.6.1.1]
* DEHA2F11220g: DEHA2F11220p [K01507; EC 3.6.1.1]

Modules complete in this genome
* NADH:ubiquinone oxidoreductase, mitochondria (M00142)
* NADH dehydrogenase (ubiquinone) Fe-S protein/flavoprotein complex, mitochondria (M00143)
* Succinate dehydrogenase (ubiquinone) (M00148)
* Cytochrome bc1 complex respiratory unit (M00151)
* Cytochrome bc1 complex (M00152)
* F-type ATPase, eukaryotes (M00158)
